A KEGG organism pathway
Organism: Calonectris borealis (Cory's shearwater) (Eukaryotes > Animals > Birds > other Neoaves)
Projected from a reference pathway through KEGG orthologs, so not all of it need apply to this organism.
Only part of this genome's gene assignments is listed here.

[Reactions]
  Phenylpyruvate <=> L-Phenylalanine. L-Phenylalanine + 2-Oxoglutarate <=> Phenylpyruvate + L-Glutamate (R00694, EC 2.6.1.1, 2.6.1.5). Catalysed by tyrosine aminotransferase: TAT (142087453); aspartate aminotransferase, cytoplasmic: GOT1 (142084299); aspartate aminotransferase, mitochondrial: GOT2 (142087122).
  Phenylpyruvate => 2-Hydroxyphenylacetate. Phenylpyruvate + Oxygen <=> 2-Hydroxyphenylacetate + CO2 (R01372, EC 1.13.11.27). Catalysed by 4-hydroxyphenylpyruvate dioxygenase: HPD (142090194).
  Phenylacetaldehyde <=> Phenylacetic acid. Phenylacetaldehyde + NAD+ + H2O <=> Phenylacetic acid + NADH + H+ (R02536, EC 1.2.1.5). Catalysed by aldehyde dehydrogenase (NAD(P)+): 142088309, 142088461.
  Phenylacetaldehyde <=> Phenylacetic acid. Phenylacetaldehyde + NADP+ + H2O <=> Phenylacetic acid + NADPH + H+ (R02537, EC 1.2.1.5). Catalysed by aldehyde dehydrogenase (NAD(P)+): 142088309, 142088461.
  Phenylpyruvate <=> 2-Hydroxy-3-phenylpropenoate (R01378, EC 5.3.2.1). Catalysed by phenylpyruvate tautomerase: 142089968, 142090278.
  L-Phenylalanine => Phenylpyruvate. L-Phenylalanine + H2O + Oxygen <=> Phenylpyruvate + Ammonia + Hydrogen peroxide (R00689, EC 1.4.3.2). Catalysed by L-amino-acid oxidase: IL4I1 (142074163).
  L-Phenylalanine => Phenethylamine. L-Phenylalanine <=> Phenethylamine + CO2 (R00699, EC 4.1.1.28). Catalysed by aromatic-L-amino-acid/L-tryptophan decarboxylase: DDC (142078987).
  Phenethylamine <=> Phenylacetaldehyde. Phenethylamine + Oxygen + H2O <=> Phenylacetaldehyde + Ammonia + Hydrogen peroxide (R02613, EC 1.4.3.21, 1.4.3.4). Catalysed by monoamine oxidase: MAOB (142093029), 142093040; primary-amine oxidase: 142092026, 142092027, 142092032.
  L-Phenylalanine => L-Tyrosine. Tetrahydrobiopterin + L-Phenylalanine + Oxygen <=> Dihydrobiopterin + L-Tyrosine + H2O (R01795, EC 1.14.16.1). Catalysed by phenylalanine-4-hydroxylase: PAH (142085448).

Name of this pathway: Phenylalanine metabolism - Calonectris borealis (Cory's shearwater)
KEGG pathway cbor00360
Class: Metabolism > Amino acid metabolism
